Organism: Helianthus annuus
Source: MapMan bin assignment (PLAZA 5.0)

Genes assigned to this bin (14):
HanXRQChr01g0023231, HanXRQChr02g0035191, HanXRQChr03g0071061, HanXRQChr04g0100311, HanXRQChr09g0248451, HanXRQChr09g0248741, HanXRQChr09g0255961, HanXRQChr11g0331341, HanXRQChr12g0375541, HanXRQChr15g0494691, HanXRQChr15g0496731, HanXRQChr17g0548891, HanXRQChr17g0549601, HanXRQChr17g0565331

MapMan bin: RNA biosynthesis > transcriptional regulation > transcriptional co-activator (BET/GTE)
Identifier: 15.5.52
Parent bin: RNA biosynthesis > transcriptional regulation
